Organism: Saccharopolyspora hordei. Proteins placed by automatic annotation (unreviewed entries).

Sub-pathway: UMP from uracil
Step 1 of 1: uracil phosphoribosyltransferase (EC 2.4.2.9). Genes: upp (HNR68_001379, A0A853AI24)
  UMP + diphosphate = 5-phospho-alpha-D-ribose 1-diphosphate + uracil [RHEA:13017]

Pathway: UMP biosynthesis via salvage pathway (pyrimidine metabolism) in Saccharopolyspora hordei.
